Organism: Obba rivulosa. Proteins placed by automatic annotation (unreviewed entries).

Sub-pathway: D-glucuronate from myo-inositol
Step 1 of 1: inositol oxygenase (EC 1.13.99.1). Genes: OBBRIDRAFT_748537 (A0A8E2DQQ9)
  myo-inositol + O2 = D-glucuronate + H2O + H(+) [RHEA:23696]

Pathway: myo-inositol degradation into D-glucuronate (polyol metabolism) in Obba rivulosa.
